MapMan bin: Protein modification > hydroxylation > prolyl hydroxylase
Species: Physcomitrium patens
Database: MapMan bin assignment (MapMan store resource 542)
Identifier: 18.9.1
Parent bin: Protein modification > hydroxylation

Genes assigned to this bin (6):
pp3c18_11160v3.1, pp3c20_10350v3.1, pp3c18_17810v3.1, pp3c19_18450v3.1, pp3c22_7180v3.1, pp3c8_7140v3.1
